One subsystem of AGORA2 Klebsiella pneumoniae CHS222, a genome-scale metabolic model of Klebsiella pneumoniae CHS222, version 2.01: 7 reactions and 11 genes.
Reactions are grouped by the subsystem they have in other AGORA2 strains.

- ATP + GTP + H2O + sulfate → 5-adenylyl sulfate(2-) + GDP + phosphate + Diphosphate in the cytoplasm. Sulfate adenyltransferase (EC 2.7.7.4), encoded by Klebsiella_pneumoniae_CHS222__.RAST.CDS.1618 and Klebsiella_pneumoniae_CHS222__.RAST.CDS.1617.
- 3 H2O + Hydrogen sulfide + 3 NADP+ ⇌ 5 H+ + 3 NADPH + Sulfite in the cytoplasm. sulfite reductase (NADPH2) (EC 1.8.2.2), encoded by Klebsiella_pneumoniae_CHS222__.RAST.CDS.1622 and Klebsiella_pneumoniae_CHS222__.RAST.CDS.1623.
- hydrogen cyanide + thiosulfate(2-) ⇌ H+ + Sulfite + thiocyanate in the cytoplasm. Thiosulfate Sulfurtransferase (EC 2.8.1.1), encoded by Klebsiella_pneumoniae_CHS222__.RAST.CDS.2369.
- 2-Oxoglutarate + O2 + Taurine → Aminoacetaldehyde + CO2 + H+ + Sulfite + Succinate in the cytoplasm. Taurine dioxygenase (EC 1.14.11.17), encoded by Klebsiella_pneumoniae_CHS222__.RAST.CDS.3778.
- Reduced FMN + O2 + Taurine → Aminoacetaldehyde + FMN + H2O + H+ + Sulfite in the cytoplasm. FMN-dependent monooxygenase taurine, encoded by Klebsiella_pneumoniae_CHS222__.RAST.CDS.1655 or Klebsiella_pneumoniae_CHS222__.RAST.CDS.4582 or Klebsiella_pneumoniae_CHS222__.RAST.CDS.366.
- H2O + Phosphoadenosine phosphosulfate + Reduced thioredoxin → AMP + 2 H+ + phosphate + Sulfite + Oxidized thioredoxin in the cytoplasm. AMP,sulfite:thioredoxin-disulfide oxidoreductase(adenosine-5-phosphosulfate-forming) (EC 1.8.4.10), encoded by Klebsiella_pneumoniae_CHS222__.RAST.CDS.1621 and unknown gene.
- H+ + NADPH + Oxidized thioredoxin ⇌ NADP+ + Reduced thioredoxin in the cytoplasm. Thioredoxin reductase (EC 1.8.1.9), encoded by Klebsiella_pneumoniae_CHS222__.RAST.CDS.4532.

Subsystem: Sulfur metabolism